Nicotinate and nicotinamide metabolism - Blautia massiliensis
KEGG pathway bmas00760
Organism: Blautia massiliensis (Prokaryotes > Bacteria > Clostridia > Blautia)
The steps and any description are KEGG's general ones. This genome's genes are matched to them by orthology.
Class: Metabolism > Metabolism of cofactors and vitamins

NAD biosynthesis, aspartate => quinolinate => NAD (module M00115, complete in this genome):
Step 1: L-Aspartate => Iminoaspartate. L-Aspartate + Oxygen <=> Iminoaspartate + Hydrogen peroxide (R00481, EC 1.4.3.16). Catalysed by L-aspartate oxidase: LK422_05095.
Step 2: Iminoaspartate => Quinolinate. Quinolinate + 2 H2O + Orthophosphate <=> Iminoaspartate + Glycerone phosphate (R04292, EC 2.5.1.72). Catalysed by quinolinate synthase: nadA (LK422_05090).
Step 3: Quinolinate => Nicotinate D-ribonucleotide. Nicotinate D-ribonucleotide + Diphosphate + CO2 <=> Quinolinate + 5-Phospho-alpha-D-ribose 1-diphosphate (R03348, EC 2.4.2.19). Catalysed by nicotinate-nucleotide pyrophosphorylase (carboxylating): nadC (LK422_05100).
Step 4: Nicotinate D-ribonucleotide <=> Deamino-NAD+. ATP + Nicotinate D-ribonucleotide <=> Diphosphate + Deamino-NAD+ (R03005, EC 2.7.7.18). Catalysed by nicotinate-nucleotide adenylyltransferase: nadD (LK422_07090).
Step 5: Deamino-NAD+ => NAD+. ATP + Deamino-NAD+ + L-Glutamine + H2O <=> AMP + Diphosphate + NAD+ + L-Glutamate (R00257, EC 6.3.5.1). Catalysed by NAD+ synthase (glutamine-hydrolysing): LK422_04170.

Further reactions:
Nicotinate D-ribonucleotide <=> Nicotinate. Nicotinate D-ribonucleotide + Diphosphate + ADP + Orthophosphate <=> Nicotinate + 5-Phospho-alpha-D-ribose 1-diphosphate + ATP + H2O + H+ (R01724, EC 6.3.4.21). Catalysed by nicotinate phosphoribosyltransferase: LK422_17130.
Nicotinate D-ribonucleotide => Nicotinate D-ribonucleoside. Nicotinate D-ribonucleotide + H2O <=> Nicotinate D-ribonucleoside + Orthophosphate (R03346, EC 3.1.3.5). Catalysed by 5'-nucleotidase: LK422_12370.
Nicotinate D-ribonucleoside <=> Nicotinate. Nicotinate D-ribonucleoside + Orthophosphate <=> Nicotinate + alpha-D-Ribose 1-phosphate + H+ (R02295, EC 2.4.2.1). Catalysed by purine-nucleoside phosphorylase: LK422_16005.
Deamino-NAD+ => Nicotinate D-ribonucleotide. Deamino-NAD+ + H2O <=> AMP + Nicotinate D-ribonucleotide (R03004, EC 3.6.1.22). Catalysed by NAD+ diphosphatase: nudC (LK422_03825).
NAD+ => Nicotinamide D-ribonucleotide. NAD+ + H2O <=> AMP + Nicotinamide D-ribonucleotide (R00103, EC 3.6.1.22). Catalysed by NAD+ diphosphatase: nudC.
Nicotinamide D-ribonucleotide <=> NAD+. ATP + Nicotinamide D-ribonucleotide <=> Diphosphate + NAD+ (R00137, EC 2.7.7.18). Catalysed by nicotinate-nucleotide adenylyltransferase: nadD.
NAD+ => Nicotinamide. NAD+ + Histone N6-acetyl-L-lysine + H2O <=> Nicotinamide + Histone-L-lysine + O-Acetyl-ADP-ribose + H+ (R10633, EC 2.3.1.286). Catalysed by NAD-dependent protein deacetylase/lipoamidase: LK422_04510.
NAD+ => Nicotinamide. NAD+ + Protein N6-acetyl-L-lysine + H2O <=> Nicotinamide + Protein lysine + O-Acetyl-ADP-ribose + H+ (R10634, EC 2.3.1.286). Catalysed by NAD-dependent protein deacetylase/lipoamidase: LK422_04510.
Nicotinamide D-ribonucleotide => Nicotinamide-beta-riboside. Nicotinamide D-ribonucleotide + H2O <=> Nicotinamide-beta-riboside + Orthophosphate (R02323, EC 3.1.3.5). Catalysed by 5'-nucleotidase: LK422_12370.
Nicotinamide-beta-riboside <=> Nicotinamide. Nicotinamide-beta-riboside + Orthophosphate <=> Nicotinamide + alpha-D-Ribose 1-phosphate (R02294, EC 2.4.2.1). Catalysed by purine-nucleoside phosphorylase: LK422_16005.

Modules complete in this genome:
NAD biosynthesis, aspartate => quinolinate => NAD (M00115)
